Nucleotide metabolism > pyrimidines > phosphotransfers > uridylate kinase
Lupinus albus, MapMan bin assignment (PLAZA 5.0)

Identifier: 6.2.3.1
Parent bin: Nucleotide metabolism > pyrimidines > phosphotransfers

Genes assigned to this bin (4):
Lalb_Chr01g0000221, Lalb_Chr07g0195151, Lalb_Chr12g0210301, Lalb_Chr13g0290861
